Pathway: Various types of N-glycan biosynthesis - Atta colombica
KEGG pathway acoc00513
Organism: Atta colombica (Eukaryotes > Animals > Insects > Hymenoptera)
Genes are placed on KEGG's reference pathway by orthology. The organism may not use every step.
Only part of this genome's gene assignments is listed here.
Class: Metabolism > Glycan biosynthesis and metabolism

Reactions
* (Glc)3 (GlcNAc)2 (Man)9 (PP-Dol)1 + Protein asparagine => Dolichyl diphosphate + (Glc)3 (GlcNAc)2 (Man)9 (Asn)1. Protein asparagine + G00008 <=> Dolichyl diphosphate + G00009 (R05976, EC 2.4.99.18). Catalysed by dolichyl-diphosphooligosaccharide---protein glycosyltransferase subunit 4: 108688962; dolichyl-diphosphooligosaccharide---protein glycosyltransferase: Stt3B (108684864), Stt3A (108695023); dolichyl-diphosphooligosaccharide---protein glycosyltransferase subunit 1 (ribophorin I): Rpn1 (108694310); dolichyl-diphosphooligosaccharide---protein glycosyltransferase subunit 2 (ribophorin II): OstDelta (108694133); dolichyl-diphosphooligosaccharide---protein glycosyltransferase subunit DAD1/OST2: Dad1 (108694159); dolichyl-diphosphooligosaccharide---protein glycosyltransferase subunit DDOST/WBP1: Ost48 (108690281); dolichyl-diphosphooligosaccharide---protein glycosyltransferase subunit MAGT1/TUSC3: Ostgamma (108693973); oligosaccharyltransferase complex subunit OSTC: 108684414; transmembrane protein 258: kud (108692687); dolichyl-diphosphooligosaccharide--protein glycosyltransferase subunit KCP2: 108694000.
* (GlcNAc)2 (Man)9 (Asn)1 => (GlcNAc)2 (Man)8 (Asn)1. H2O + G00011 <=> D-Mannose + G10694 (R06722, EC 3.2.1.209). Catalysed by endoplasmic reticulum Man9GlcNAc2 1,2-alpha-mannosidase: alpha-Man-Ib (108694337).
* (GlcNAc)2 (Man)8 (Asn)1 => (GlcNAc)2 (Man)5 (Asn)1. G10694 + 3 H2O <=> G00012 + 3 D-Mannose (R12479, EC 3.2.1.113). Catalysed by mannosyl-oligosaccharide alpha-1,2-mannosidase: alpha-Man-Ia (108685497).
* (GlcNAc)2 (Man)5 (Asn)1 => (GlcNAc)3 (Man)5 (Asn)1. UDP-N-acetyl-D-glucosamine + G00012 <=> UDP + G00013 (R05983, EC 2.4.1.101). Catalysed by alpha-1,3-mannosyl-glycoprotein beta-1,2-N-acetylglucosaminyltransferase: Mgat1 (108685235).
* (GlcNAc)3 (Man)5 (Asn)1 => (GlcNAc)3 (Man)3 (Asn)1. G00013 + 2 H2O <=> G00014 + 2 alpha-D-Mannose (R05984, EC 3.2.1.114). Catalysed by alpha-mannosidase II: alpha-Man-IIa (108688288).
* (GlcNAc)3 (Man)3 (Asn)1 => (GlcNAc)4 (Man)3 (Asn)1. UDP-N-acetyl-D-glucosamine + G00014 <=> UDP + G00015 (R05985, EC 2.4.1.143). Catalysed by alpha-1,6-mannosyl-glycoprotein beta-1,2-N-acetylglucosaminyltransferase: Mgat2 (108688917).
* (GlcNAc)4 (Man)3 (Asn)1 => Core fucose. GDP-L-fucose + G00015 <=> GDP + Core fucose (R05988, EC 2.4.1.68). Catalysed by glycoprotein 6-alpha-L-fucosyltransferase: FucT6 (108690895).
* (GlcNAc)4 (Man)3 (Xyl)1 (Asn)1 => (GlcNAc)4 (LFuc)1 (Man)3 (Xyl)1 (Asn)1. GDP-L-fucose + G00179 <=> GDP + G13056 (R09318, EC 2.4.1.214). Catalysed by glycoprotein 3-alpha-L-fucosyltransferase: FucTA (108687912).
* (GlcNAc)3 (Man)3 (Asn)1 => (GlcNAc)3 (LFuc)1 (Man)3 (Asn)1. GDP-L-fucose + G00014 <=> GDP + G10770 (R09319, EC 2.4.1.68). Catalysed by glycoprotein 6-alpha-L-fucosyltransferase: FucT6.
* (Gal)1 (GlcNAc)3 (LFuc)1 (Man)3 (Asn)1 => (Gal)1 (GlcNAc)2 (LFuc)1 (Man)3 (Asn)1. G13057 + H2O <=> N-Acetyl-D-glucosamine + G13058 (R09323, EC 3.2.1.52). Catalysed by hexosaminidase: 108691093, 108692528.
* (Gal)1 (GlcNAc)2 (LFuc)1 (Man)3 (Asn)1 => (Gal)1 (GlcNAc)2 (LFuc)2 (Man)3 (Asn)1. GDP-L-fucose + G13058 <=> GDP + G13059 (R09324, EC 2.4.1.-). Catalysed by alpha-1,3-fucosyltransferase: FucTC (108691872).
* (GlcNAc)3 (LFuc)1 (Man)3 (Asn)1 => (GlcNAc)3 (LFuc)2 (Man)3. GDP-L-fucose + G10770 <=> GDP + G05477 (R11318, EC 2.4.1.214). Catalysed by glycoprotein 3-alpha-L-fucosyltransferase: FucTA.
* (GlcNAc)3 (LFuc)2 (Man)3 => (GlcNAc)2 (LFuc)2 (Man)3 (Asn)1. G05477 + H2O <=> G10920 + N-Acetyl-D-glucosamine (R11317, EC 3.2.1.52). Catalysed by beta-hexosaminidase Fdl: fdl (108685709).
* UDP-N-acetyl-D-glucosamine + N-Acetyl-D-glucosaminyldiphosphodolichol <=> UDP + N,N'-Chitobiosyldiphosphodolichol (R05970, EC 2.4.1.141). Catalysed by beta-1,4-N-acetylglucosaminyltransferase: Alg13 (108693756).
* GDP-D-mannose + N,N'-Chitobiosyldiphosphodolichol <=> GDP + G00003 (R05972, EC 2.4.1.142). Catalysed by beta-1,4-mannosyltransferase: Alg1 (108692357).
* GDP-D-mannose + G00003 <=> GDP + G00004 (R05973, EC 2.4.1.132). Catalysed by alpha-1,3/alpha-1,6-mannosyltransferase: Alg2 (108688100).
* UDP-N-acetyl-D-glucosamine + G00015 <=> UDP + G00020 (R05987, EC 2.4.1.145). Catalysed by alpha-1,3-mannosylglycoprotein beta-1,4-N-acetylglucosaminyltransferase A/B: Mgat4a (108686287).
* G00005 + GDP-D-mannose <=> G10526 + GDP (R06127, EC 2.4.1.131). Catalysed by alpha-1,2-mannosyltransferase: Alg11 (108691669).
* G10526 + GDP-D-mannose <=> G00006 + GDP (R06128, EC 2.4.1.131). Catalysed by alpha-1,2-mannosyltransferase: Alg11.
* GDP-D-mannose + G00004 <=> GDP + G00005 (R06238, EC 2.4.1.257). Catalysed by alpha-1,3/alpha-1,6-mannosyltransferase: Alg2.
* Dolichyl phosphate D-mannose + G00006 <=> Dolichyl phosphate + G10595 (R06258, EC 2.4.1.258). Catalysed by alpha-1,3-mannosyltransferase: Alg3 (108685806).
* Dolichyl phosphate D-mannose + G10596 <=> Dolichyl phosphate + G10597 (R06260, EC 2.4.1.260). Catalysed by alpha-1,6-mannosyltransferase: Alg12 (108692916).
* Dolichyl phosphate D-mannose + G10597 <=> Dolichyl phosphate + G00007 (R06261, EC 2.4.1.261). Catalysed by alpha-1,2-mannosyltransferase: Alg9 (108694323).

Interactions and regulation (reference wiring, genes placed by orthology)
* Key: -> activation, -| inhibition, => induced expression, =| repressed expression, --- binding, -+- dissociation, ..> indirect effect, -/- lost interaction, ... state change.
* alpha-Man-Ib is linked to alpha-Man-Ia (relation type not given)
* alpha-Man-Ia is linked to Mgat1 (relation type not given)
* Mgat1 is linked to alpha-Man-IIa (relation type not given)
* alpha-Man-IIa is linked to Mgat2 (relation type not given)
* FucTA is linked to Hexo1 (relation type not given)

Other genes on the map
* Hexo1 (108685731): chitooligosaccharidolytic beta-N-acetylglucosaminidase [K12373; EC 3.2.1.52]

Modules complete in this genome
* N-glycosylation by oligosaccharyltransferase (M00072)
